A KEGG organism pathway
Organism: Aquila chrysaetos chrysaetos (golden eagle) (Eukaryotes > Animals > Birds > Accipitriformes)
The steps and any description are KEGG's general ones. This genome's genes are matched to them by orthology.

[Reaction sequence 1]
1. 3-Phospho-D-glycerate <=> 3-Phosphonooxypyruvate. 3-Phospho-D-glycerate + NAD+ <=> 3-Phosphonooxypyruvate + NADH + H+ (R01513, EC 1.1.1.95). Catalysed by D-3-phosphoglycerate dehydrogenase / 2-oxoglutarate reductase: PHGDH (115348725).
2. 3-Phosphonooxypyruvate <=> O-Phospho-L-serine. O-Phospho-L-serine + 2-Oxoglutarate <=> 3-Phosphonooxypyruvate + L-Glutamate (R04173, EC 2.6.1.52). Catalysed by phosphoserine aminotransferase: PSAT1 (115336871).
3. O-Phospho-L-serine => L-Serine. O-Phospho-L-serine + H2O <=> L-Serine + Orthophosphate (R00582, EC 3.1.3.3). Catalysed by phosphoserine phosphatase: PSPH (115347393).

[Reaction sequence 2]
1. Choline => Betaine aldehyde. Choline + Acceptor <=> Betaine aldehyde + Reduced acceptor (R01025, EC 1.1.99.1). Catalysed by choline dehydrogenase: CHDH (115353736).
2. Betaine aldehyde => Betaine. Betaine aldehyde + NAD+ + H2O <=> Betaine + NADH + 2 H+ (R02565, EC 1.2.1.8). Catalysed by aldehyde dehydrogenase family 7 member A1: ALDH7A1 (115336625). Alternatively: Betaine aldehyde + NADP+ + H2O <=> Betaine + NADPH + 2 H+ (R02566, EC 1.2.1.8). Catalysed by aldehyde dehydrogenase family 7 member A1: ALDH7A1.

[Reaction sequence 3]
1. Glycine + Lipoylprotein <=> [Protein]-S8-aminomethyldihydrolipoyllysine + CO2 (R03425, EC 1.4.4.2). Catalysed by glycine cleavage system P protein (glycine dehydrogenase): GLDC (115337213).
2. [Protein]-S8-aminomethyldihydrolipoyllysine + Tetrahydrofolate <=> Dihydrolipoylprotein + 5,10-Methylenetetrahydrofolate + Ammonia (R04125, EC 2.1.2.10). Catalysed by glycine cleavage system T protein (aminomethyltransferase): AMT (115333375).
3. Dihydrolipoylprotein => Lipoylprotein. Dihydrolipoylprotein + NAD+ <=> Lipoylprotein + NADH + H+ (R03815, EC 1.8.1.4). Catalysed by dihydrolipoyl dehydrogenase: DLD (115341100).
4. From the substrate of step 2: Glycine + Tetrahydrofolate => Ammonia + 5,10-Methylenetetrahydrofolate. Glycine + Tetrahydrofolate + NAD+ <=> 5,10-Methylenetetrahydrofolate + Ammonia + CO2 + NADH + H+ (R01221, EC 1.4.1.27). Catalysed by glycine cleavage system P protein (glycine dehydrogenase): GLDC; dihydrolipoyl dehydrogenase: DLD; glycine cleavage system T protein (aminomethyltransferase): AMT; glycine cleavage system H protein: GCSH (115346242).

[Reaction sequence 4]
1. Betaine => N,N-Dimethylglycine. Betaine + L-Homocysteine <=> N,N-Dimethylglycine + L-Methionine (R02821, EC 2.1.1.5). Catalysed by betaine-homocysteine S-methyltransferase: 115336616.
2. N,N-Dimethylglycine => Sarcosine. N,N-Dimethylglycine + Tetrahydrofolate + Electron-transferring flavoprotein <=> Sarcosine + 5,10-Methylenetetrahydrofolate + Reduced electron-transferring flavoprotein (R01565, EC 1.5.8.4). Catalysed by dimethylglycine dehydrogenase: DMGDH (115336615).
3. Sarcosine => Glycine. Sarcosine + Tetrahydrofolate + Electron-transferring flavoprotein <=> Glycine + 5,10-Methylenetetrahydrofolate + Reduced electron-transferring flavoprotein (R00611, EC 1.5.8.3). Catalysed by sarcosine dehydrogenase: SARDH (115335020).

[Reaction sequence 5]
1. L-Serine + L-Homocysteine => L-Cystathionine. L-Serine + L-Homocysteine <=> L-Cystathionine + H2O (R01290, EC 4.2.1.22). Catalysed by cystathionine beta-synthase: 115344064, 115344078.
2. L-Cystathionine <=> L-Cysteine. L-Cystathionine + H2O <=> L-Cysteine + Ammonia + 2-Oxobutanoate (R01001, EC 4.4.1.1). Catalysed by cystathionine gamma-lyase: CTH (115349373).

[Reaction sequence 6]
1. L-Arginine => Guanidinoacetate. L-Arginine + Glycine <=> L-Ornithine + Guanidinoacetate (R00565, EC 2.1.4.1). Catalysed by glycine amidinotransferase: GATM (115342176).
2. Guanidinoacetate => Creatine. S-Adenosyl-L-methionine + Guanidinoacetate <=> S-Adenosyl-L-homocysteine + Creatine (R01883, EC 2.1.1.2). Catalysed by guanidinoacetate N-methyltransferase: GAMT (115348863).
3. Creatine => Phosphocreatine. ATP + Creatine <=> ADP + Phosphocreatine (R01881, EC 2.7.3.2). Catalysed by creatine kinase: CKMT2 (115337275), 115341462, CKB (115348480), 121232953; creatine kinase M-type: CKM (115338550).
4. Phosphocreatine => Creatinine. Phosphocreatine <=> Creatinine + Orthophosphate (R07420). Non-enzymatic.

[Reaction sequence 7 (genes listed for only part of it)]
1. Betaine => N,N-Dimethylglycine. Reaction R13016. No gene is listed for this step.
2. N,N-Dimethylglycine => Sarcosine. Reaction R01565 (DMGDH), as in step 2 of reaction sequence 4.
3. Sarcosine => Glycine. Sarcosine + H2O + Oxygen <=> Glycine + Formaldehyde + Hydrogen peroxide (R00610, EC 1.5.3.1). Catalysed by sarcosine oxidase / L-pipecolate oxidase: PIPOX (115346853).
4. Glycine <=> L-Serine. 5,10-Methylenetetrahydrofolate + Glycine + H2O <=> Tetrahydrofolate + L-Serine (R00945, EC 2.1.2.1). Catalysed by glycine hydroxymethyltransferase: SHMT1 (115335828), SHMT2 (115350817).
5. L-Serine => Pyruvate. L-Serine <=> Pyruvate + Ammonia (R00220, EC 4.3.1.17, 4.3.1.19). Catalysed by threonine dehydratase: 115348043; L-serine/L-threonine ammonia-lyase: SDSL (115346327).

[Further reactions]
* L-Threonine <=> Glycine. L-Threonine <=> Glycine + Acetaldehyde (R00751, EC 4.1.2.48). Catalysed by threonine aldolase: 115341599.
* Glycine => Glyoxylate. Glycine + H2O + Oxygen <=> Glyoxylate + Ammonia + Hydrogen peroxide (R00366, EC 1.4.3.3). Catalysed by D-amino-acid oxidase: DAO (115346439).
* Glycine <=> Sarcosine. S-Adenosyl-L-methionine + Glycine <=> S-Adenosyl-L-homocysteine + Sarcosine (R00367, EC 2.1.1.20). Catalysed by glycine N-methyltransferase: GNMT (115349946).
* Glycine <=> L-2-Amino-3-oxobutanoic acid. Acetyl-CoA + Glycine <=> CoA + L-2-Amino-3-oxobutanoic acid (R00371, EC 2.3.1.29). Catalysed by glycine C-acetyltransferase: GCAT (115352736).
* Aminoacetone => Methylglyoxal. Aminoacetone + H2O + Oxygen <=> Methylglyoxal + Ammonia + Hydrogen peroxide (R02529, EC 1.4.3.21, 1.4.3.4). Catalysed by monoamine oxidase: 115343904, 115343933; primary-amine oxidase: 115344291, 115344292, 115344293.
* Glycine <=> Glyoxylate. Glycine + 2-Oxoglutarate <=> Glyoxylate + L-Glutamate (R00372, EC 2.6.1.44). Catalysed by alanine-glyoxylate transaminase / (R)-3-amino-2-methylpropionate-pyruvate transaminase: AGXT2 (115336940); alanine-glyoxylate transaminase / serine-glyoxylate transaminase / serine-pyruvate transaminase: AGXT (115347729).
* Glycine => 5-Aminolevulinate. Succinyl-CoA + Glycine <=> 5-Aminolevulinate + CoA + CO2 (R00830, EC 2.3.1.37). Catalysed by 5-aminolevulinate synthase: ALAS1 (115353763).
* Glycine <=> L-Allothreonine. L-Allothreonine <=> Glycine + Acetaldehyde (R06171, EC 4.1.2.48). Catalysed by threonine aldolase: 115341599.
* L-Threonine => 2-Oxobutanoate. L-Threonine <=> 2-Oxobutanoate + Ammonia (R00996, EC 4.3.1.19). Catalysed by threonine dehydratase: 115348043; L-serine/L-threonine ammonia-lyase: SDSL.
* L-Threonine => L-2-Amino-3-oxobutanoic acid. L-Threonine + NAD+ <=> L-2-Amino-3-oxobutanoic acid + NADH + H+ (R01465, EC 1.1.1.103). Catalysed by threonine 3-dehydrogenase: 115351407.
* L-Serine <=> Hydroxypyruvate. L-Serine + Pyruvate <=> Hydroxypyruvate + L-Alanine (R00585, EC 2.6.1.51). Catalysed by alanine-glyoxylate transaminase / serine-glyoxylate transaminase / serine-pyruvate transaminase: AGXT.
* L-Serine <=> Glycine. L-Serine + Glyoxylate <=> Hydroxypyruvate + Glycine (R00588, EC 2.6.1.45). Catalysed by alanine-glyoxylate transaminase / serine-glyoxylate transaminase / serine-pyruvate transaminase: AGXT.
* L-Serine <=> D-Serine (R00589, EC 5.1.1.18). Catalysed by serine racemase: SRR (115347427).
* D-Serine <=> Pyruvate. D-Serine <=> Pyruvate + Ammonia (R00221, EC 4.3.1.18). Catalysed by D-serine ammonia-lyase: 115339856.
* L-Serine => L-Cysteine. L-Serine + Hydrogen sulfide <=> L-Cysteine + H2O (R00891, EC 4.2.1.22). Catalysed by cystathionine beta-synthase: 115344064, 115344078.
* D-Glycerate <=> Hydroxypyruvate. D-Glycerate + NAD+ <=> Hydroxypyruvate + NADH + H+ (R01388, EC 1.1.1.81). Catalysed by glyoxylate/hydroxypyruvate reductase: GRHPR (115337243).
* D-Glycerate <=> Hydroxypyruvate. D-Glycerate + NADP+ <=> Hydroxypyruvate + NADPH + H+ (R01392, EC 1.1.1.79, 1.1.1.81). Catalysed by glyoxylate/hydroxypyruvate reductase: GRHPR.
* D-Glycerate => 2-Phospho-D-glycerate. D-Glycerate + ATP <=> 2-Phospho-D-glycerate + ADP (R08572, EC 2.7.1.165). Catalysed by glycerate 2-kinase: GLYCTK (115353764).
* 2-Phospho-D-glycerate <=> 3-Phospho-D-glycerate (R01518, EC 5.4.2.11). Catalysed by 2,3-bisphosphoglycerate-dependent phosphoglycerate mutase: PGAM1 (115348181); bisphosphoglycerate/phosphoglycerate mutase: BPGM (115352328).

[Compounds on the reference map, across all species]
CO2; Ammonia; Pyruvate; Glycine; Glyoxylate; L-Aspartate; L-Serine; L-Tryptophan; L-Cysteine; Tetrahydrofolate; 2-Oxobutanoate; Choline; 5,10-Methylenetetrahydrofolate; Hydroxypyruvate; L-Threonine; 3-Phospho-D-glycerate; Sarcosine; D-Glycerate; L-Homoserine; Creatine; 5-Aminolevulinate; L-Aspartate 4-semialdehyde; Methylglyoxal; Betaine aldehyde; Guanidinoacetate; 2-Phospho-D-glycerate; Betaine; D-Serine; 1,3-Diaminopropane; O-Phospho-L-serine; N,N-Dimethylglycine; O-Phospho-L-homoserine; [Protein]-S8-aminomethyldihydrolipoyllysine; Aminoacetone; Lipoylprotein; L-Cystathionine; Phosphatidylserine; Dihydrolipoylprotein; 4-Phospho-L-aspartate; (R)-1-Aminopropan-2-ol; 3-Phosphonooxypyruvate; L-2,4-Diaminobutanoate; L-2-Amino-3-oxobutanoic acid; L-Allothreonine; Ectoine; N(gamma)-Acetyldiaminobutyrate; 5-Hydroxyectoine; N(alpha)-Acetyl-L-2,4-diaminobutyrate; (2S,3S)-2-Acetamido-3-hydroxy-4-aminobutyrate; 4-Amino-L-allothreonine

The pathway described above: Glycine, serine and threonine metabolism - Aquila chrysaetos chrysaetos (golden eagle)
KEGG pathway achc00260
Class: Metabolism > Amino acid metabolism

Serine is derived from 3-phospho-D-glycerate, an intermediate of glycolysis, and glycine is derived from serine. Threonine is an essential amino acid, which animals cannot synthesize. In bacteria and plants, threonine is derived from aspartate.

[Modules complete in this genome]
* Serine biosynthesis, glycerate-3P => serine (M00020)
* Cysteine biosynthesis, homocysteine + serine => cysteine (M00338)
* Creatine pathway (M00047)
* Betaine biosynthesis, choline => betaine (M00555)
* Glycine cleavage system (M00621)
* Betaine metabolism, animals, betaine => glycine (M00974)

[Related pathways]
* Glycolysis / Gluconeogenesis; Citrate cycle (TCA cycle); Purine metabolism; Alanine, aspartate and glutamate metabolism; Cysteine and methionine metabolism; Valine, leucine and isoleucine biosynthesis; Arginine and proline metabolism; D-Amino acid metabolism; Glycerophospholipid metabolism; Sphingolipid metabolism; Pyruvate metabolism; Glyoxylate and dicarboxylate metabolism; Propanoate metabolism; Porphyrin metabolism; Sulfur metabolism
